A KEGG organism pathway
Organism: Vibrio pomeroyi YSX02
Derived from the reference map by orthology, which does not show that the pathway is active here.
Only part of this genome's gene assignments is listed here.

Reactions
* 5-Carboxy-2-pentenoyl-CoA => (3S)-3-Hydroxyadipyl-CoA. 5-Carboxy-2-pentenoyl-CoA + H2O <=> (3S)-3-Hydroxyadipyl-CoA (R06942, EC 4.2.1.17). Catalysed by 3-hydroxyacyl-CoA dehydrogenase / enoyl-CoA hydratase / 3-hydroxybutyryl-CoA epimerase: fadJ (L0992_04460); 3-hydroxyacyl-CoA dehydrogenase / enoyl-CoA hydratase / 3-hydroxybutyryl-CoA epimerase / enoyl-CoA isomerase: fadB (L0992_00085).
* (3S)-3-Hydroxyadipyl-CoA => 3-Oxoadipyl-CoA. (3S)-3-Hydroxyadipyl-CoA + NAD+ <=> 3-Oxoadipyl-CoA + NADH + H+ (R06941, EC 1.1.1.35). Catalysed by 3-hydroxyacyl-CoA dehydrogenase / enoyl-CoA hydratase / 3-hydroxybutyryl-CoA epimerase: fadJ; 3-hydroxyacyl-CoA dehydrogenase / enoyl-CoA hydratase / 3-hydroxybutyryl-CoA epimerase / enoyl-CoA isomerase: fadB.

Name of this pathway: Caprolactam degradation - Vibrio pomeroyi YSX02
KEGG pathway vpx00930
Class: Metabolism > Xenobiotics biodegradation and metabolism
